Organism: Nocardioides jejuensis. Proteins placed by automatic annotation (unreviewed entries).

Sub-pathway: menaquinol from 1,4-dihydroxy-2-naphthoate
Step 1 of 2: 1,4-dihydroxy-2-naphthoate polyprenyltransferase (EC 2.5.1.74). Genes: menA (EPD65_09125, A0A4R1C3I4)
  an all-trans-polyprenyl diphosphate + 1,4-dihydroxy-2-naphthoate + H(+) = a 2-demethylmenaquinol + CO2 + diphosphate [RHEA:26478]
Step 2 of 2: demethylmenaquinone methyltransferase (EC 2.1.1.163). Genes: menG (EPD65_16060, A0A4R1BSQ7)
  a 2-demethylmenaquinol + S-adenosyl-L-methionine = a menaquinol + S-adenosyl-L-homocysteine + H(+) [RHEA:42640]

Not placed at a step:
Member: o-succinylbenzoate synthase (EC 4.2.1.113). Genes: menC (EPD65_09140, A0A4R1C3L4)
  (1R,6R)-6-hydroxy-2-succinyl-cyclohexa-2,4-diene-1-carboxylate = 2-succinylbenzoate + H2O [RHEA:10196]
Member: 2-succinyl-5-enolpyruvyl-6-hydroxy-3-cyclohexene-1-carboxylic-acid synthase (EC 2.2.1.9). Genes: menD (EPD65_09145, A0A4R1C2X8)
  isochorismate + 2-oxoglutarate + H(+) = 5-enolpyruvoyl-6-hydroxy-2-succinyl-cyclohex-3-ene-1-carboxylate + CO2 [RHEA:25593]
Member: 1,4-dihydroxy-2-naphthoyl-CoA synthase (EC 4.1.3.36). Genes: menB (EPD65_11590, A0A4R1BYN9)
  2-succinylbenzoyl-CoA + H(+) = 1,4-dihydroxy-2-naphthoyl-CoA + H2O [RHEA:26562]

Pathway: menaquinone biosynthesis (quinol/quinone metabolism) in Nocardioides jejuensis.
